Thiamine biosynthesis in Methylocaldum marinum S8

Genome GCF_003584645.1 (Gammaproteobacteria); 6 of 11 orthologous groups present.

- ThiC, 4-amino-2-methyl-5-hydroxymethylpyrimidine (HMP) synthase ThiC (COG0422; EC 4.1.99.17): sS8_RS16770 (WP_119630636.1, 624 aa)
- ThiD, Hydroxymethylpyrimidine/phosphomethylpyrimidine kinase (COG0351; EC 2.7.1.49;EC 2.7.4.7): sS8_RS21510 (WP_119632940.1, 259 aa)
- ThiS, Sulfur carrier protein ThiS (COG2104): sS8_RS14115 (WP_119630176.1, 325 aa)
- ThiE, Thiamine monophosphate synthase (COG0352; EC 2.5.1.3): sS8_RS13390 (WP_232020632.1, 216 aa), sS8_RS22510 (WP_119631733.1, 315 aa)
- ThiG, Thiazole synthase ThiGH, ThiG subunit (COG2022; EC 2.8.1.10): sS8_RS14115 (WP_119630176.1, 325 aa)
- ThiL, Thiamine monophosphate kinase (COG0611; EC 2.7.4.16): sS8_RS00635 (WP_119627950.1, 320 aa)
Not found in this genome: ThiI (COG0301), ThiH (COG1060), ThiM (COG2145), ThiN (COG1564), ThiR (COG1992)
